Xylan degradation in Phialophora macrospora

Class: Glycan degradation. Proteins placed by automatic annotation (unreviewed entries).

Other members. Genes: PV04_07137 (A0A0D2CHY6), PV04_02232 (A0A0D2E6G2), PV04_06880 (A0A0D2G6R6)
